Pathway: Phenylalanine metabolism - Methanobrevibacter intestini G0370_i3
KEGG pathway mine00360
Organism: Methanobrevibacter intestini G0370_i3
The steps and any description are KEGG's general ones. This genome's genes are matched to them by orthology.
Only part of this genome's gene assignments is listed here.
Class: Metabolism > Amino acid metabolism

Reactions
* Phenylpyruvate <=> L-Phenylalanine. L-Phenylalanine + 2-Oxoglutarate <=> Phenylpyruvate + L-Glutamate (R00694, EC 2.6.1.9). Catalysed by histidinol-phosphate aminotransferase: hisC (ACMC9J_05965).
